Streptomycin biosynthesis - Corynebacterium terpenotabidum
KEGG pathway cter00521
Organism: Corynebacterium terpenotabidum (Prokaryotes > Bacteria > Actinomycetota > Corynebacterium)
Derived from the reference map by orthology, which does not show that the pathway is active here.
Class: Metabolism > Biosynthesis of other secondary metabolites

Streptomycin is an aminocyclitol-aminoglycoside antibiotic produced by Streptomyces griseus. Streptomycin consists of aminocyclitol (streptidine), 6-deoxyhexose (streptose), and N-methyl-L-glucosamine moieties, which are formed by independent biosynthetic pathways. All of the moieties are derived from D-glucose. The streptidine moiety is synthesized via myo-inositol, which is then oxidized at C-1 and transaminated to give scyllo-inosamine. After phosphorylation, the compound is transamidinated by arginine. The same procedure is repeated at the C-3 position. The streptose moiety is made from D-glucose via a dTDP-glucose pathway. The exact biosynthetic route for the N-methyl-L-glucosamine moiety is unknown, though the biosynthetic gene cluster have been proposed.

dTDP-L-Rha biosynthesis, Glc-1P => dTDP-L-Rha (module M00793, complete in this genome):
1) D-Glucose 1-phosphate => dTDP-glucose. dTTP + D-Glucose 1-phosphate <=> Diphosphate + dTDP-glucose (R02328, EC 2.7.7.24). Catalysed by glucose-1-phosphate thymidylyltransferase: A606_10050.
2) dTDP-glucose => dTDP-4-oxo-6-deoxy-D-glucose. dTDP-glucose <=> dTDP-4-oxo-6-deoxy-D-glucose + H2O (R06513, EC 4.2.1.46). Catalysed by dTDP-glucose 4,6-dehydratase: A606_10060.
3) dTDP-4-oxo-6-deoxy-D-glucose <=> dTDP-4-dehydro-beta-L-rhamnose (R06514, EC 5.1.3.13). Catalysed by dTDP-4-dehydrorhamnose 3,5-epimerase: A606_10055.
4) dTDP-4-dehydro-beta-L-rhamnose => dTDP-L-rhamnose. dTDP-L-rhamnose + NADP+ <=> dTDP-4-dehydro-beta-L-rhamnose + NADPH + H+ (R02777, EC 1.1.1.133). Catalysed by dTDP-4-dehydrorhamnose reductase: A606_08785.

Further reactions:
- D-Glucose 6-phosphate <=> 1D-myo-Inositol 3-phosphate (R07324, EC 5.5.1.4). Catalysed by myo-inositol-1-phosphate synthase: A606_11785.
- 1D-myo-Inositol 3-phosphate => myo-Inositol. 1D-myo-Inositol 3-phosphate + H2O <=> myo-Inositol + Orthophosphate (R01187, EC 3.1.3.25). Catalysed by myo-inositol-1(or 4)-monophosphatase: A606_04880, A606_06275.
- D-Glucose => D-Glucose 6-phosphate. ATP + D-Glucose <=> ADP + D-Glucose 6-phosphate (R00299, EC 2.7.1.2). Catalysed by glucokinase: A606_04555.

Modules complete in this genome:
- dTDP-L-Rha biosynthesis, Glc-1P => dTDP-L-Rha (M00793)
